Pathway: Bacterial secretion system - Natranaerofaba carboxydovora
KEGG pathway ncd03070
Organism: Natranaerofaba carboxydovora (Prokaryotes > Bacteria > Clostridia > Natranaerofaba)
Derived from the reference map by orthology, which does not show that the pathway is active here.
Class: Environmental Information Processing > Membrane transport

[Genes]
  ACONDI_00793: Protein export membrane protein [K03072]
  ACONDI_00794: Protein export membrane protein [K03074]
  ACONDI_03007: SecE/Sec61-gamma subunits of protein translocation complex [K03073]
  secG (ACONDI_00185): putative protein-export membrane protein SecG [K03075]
  ACONDI_03041: SecY translocase [K03076]
  ACONDI_01588: Preprotein translocase subunit [K03210]
  yidC2 (ACONDI_02799): Membrane protein insertase YidC 2 [K03217]
  ACONDI_02552: SecA DEAD-like domain protein [K03070; EC 7.4.2.8]
  ftsY (ACONDI_00884): Signal recognition particle receptor FtsY [K03110]
  ffh (ACONDI_00886): Signal recognition particle protein [K03106; EC 3.6.5.4]
  tatAd (ACONDI_00707): Sec-independent protein translocase protein TatAd [K03116]
  tatAy (ACONDI_00716): Sec-independent protein translocase protein TatAy [K03116]
  tatC (ACONDI_00708): Sec-independent protein translocase protein TatC [K03118]
